# RNA biosynthesis > transcriptional regulation > transcription factor (LIM)

Organism: Lotus japonicus
Source: MapMan bin assignment (PLAZA 5.0)

Genes assigned to this bin (7):
Lj1g0010133, Lj1g0023505, Lj3g0008896, Lj4g0026875, Lj5g0005515, Lj5g0021325, Lj6g0002601

Identifier: 15.5.39
Parent bin: RNA biosynthesis > transcriptional regulation
